Polyol pathway
Organism: Danio rerio. WikiPathways WP690.
This pathway was inferred from Homo sapiens pathway WP690.gpml (WP690_r117170) with a 100.0% conversion rate.
Classified as: diabetes mellitus; kidney disease pathway; glucose utilization pathway; polyol pathway; glucose oxidation pathway

When glucose is unused, it is metabolized via the polyol pathway. This pathway consists of two main enzymatic steps. First, glucose is reduced to sorbitol by aldose reductase. In this step, NADPH is oxidized to NADP+. The next step is the oxidation of sorbitol to D-fructose by sorbitol dehydrogenase.
Fructose can then be phosphorylated by fructokinase and subsequently be metabolized via dihydroxyacetone phosphate or glyceraldehyde to D-glyceraldehyde 3-phosphate, which can be used as a substrate in the process of glycolysis.
The sorbitol pathway plays a role in diabetic renal complications because aldose reductase metabolizes the excess of glucose to toxic metabolites that induce hyperfiltration and glomerular dysfunction.

Interactions (the order is not curated; it follows the arrows of the diagram):
1. D-Glucose is converted to D-Sorbitol (catalysed by akr1b1.2)
2. D-Glucose leads to [Glycolysis] (dashed line)
3. D-Sorbitol is converted to 1,5-anhydrosorbitol (dehydration reaction)
4. D-Sorbitol is converted to 1,4-anhydrosorbitol (Main reaction; dehydration reaction)
5. D-Sorbitol is converted to 1,4,3,6-dianhydrosorbitol (dehydration reaction)
6. D-Sorbitol is converted to D-Fructose (catalysed by sord)
7. 1,4-anhydrosorbitol is converted to Isosorbid (dehydration reaction)
8. D-Fructose is converted to Fructose 1-phosphate (catalysed by khk)
9. Fructose 1-phosphate is converted to Dihydroxyacetone phosphate
10. Fructose 1-phosphate is converted to Glyceraldehyde (catalysed by aldob)
11. Dihydroxyacetone phosphate is converted to D-Glyceraldehyde 3-phosphate
12. D-Glyceraldehyde 3-phosphate leads to [Glycolysis] (dashed line)
13. Glyceraldehyde is converted to D-Glyceraldehyde 3-phosphate

Genes and proteins (4): khk, aldob, akr1b1.2, sord

Metabolites: D-Sorbitol (HMDB0000247), D-Glucose (HMDB0000122), D-Fructose (HMDB0000660), Dihydroxyacetone phosphate (HMDB0001473), Glyceraldehyde (HMDB0001051), 1,5-anhydrosorbitol (Wikidata Q4545703), Fructose 1-phosphate (HMDB0001076), D-Glyceraldehyde 3-phosphate (HMDB0001112), 1,4-anhydrosorbitol (PubChem-compound 10953859), 1,4,3,6-dianhydrosorbitol (Chemspider 16739231), Isosorbid (Wikidata Q1243800)

Linked pathways: Glycolysis
Notes on components:
- 1,4-anhydrosorbitol: Main reaction product
References:
- Dunlop M (2000) Aldose reductase and the role of the polyol pathway in diabetic nephropathy. Kidney Int Suppl. PMID 10997684
- Tolan DR (1995) Molecular basis of hereditary fructose intolerance: mutations and polymorphisms in the human aldolase B gene. Hum Mutat. PMID 8535439
- Brownlee M (2001) Biochemistry and molecular cell biology of diabetic complications. Nature. PMID 11742414